Organism: Colletotrichum shisoi. Proteins placed by automatic annotation (unreviewed entries).

Sub-pathway: (R)-lactate from methylglyoxal
Step 1 of 2: lactoylglutathione lyase (EC 4.4.1.5). Genes: Glo1 (CSHISOI_00867, A0A5Q4C6T1)
  (R)-S-lactoylglutathione = methylglyoxal + glutathione [RHEA:19069]
Step 2 of 2: hydroxyacylglutathione hydrolase (EC 3.1.2.6). Genes: CSHISOI_01605 (A0A5Q4C3C8)
  an S-(2-hydroxyacyl)glutathione + H2O = a 2-hydroxy carboxylate + glutathione + H(+) [RHEA:21864]

Pathway: methylglyoxal degradation (secondary metabolite metabolism) in Colletotrichum shisoi.
